MapMan bin: External stimuli response > carbon dioxide
Species: Spirodela polyrhiza
Database: MapMan bin assignment (PLAZA 5.0)
Identifier: 26.2
Parent bin: External stimuli response
Child terms with annotated genes: External stimuli response > carbon dioxide > sensing and signalling (3)

External stimuli response > carbon dioxide > sensing and signalling (3):
Spipo1G0093700, Spipo18G0020600, Spipo19G0019000
